Taurine and hypotaurine metabolism - Acetobacter senegalensis
KEGG pathway asz00430
Organism: Acetobacter senegalensis (Prokaryotes > Bacteria > Alphaproteobacteria > Acetobacter)
Genes are placed on KEGG's reference pathway by orthology. The organism may not use every step.
Class: Metabolism > Metabolism of other amino acids

Phosphate acetyltransferase-acetate kinase pathway, acetyl-CoA => acetate (module M00579, complete in this genome)
1. Acetyl-CoA <=> Acetyl phosphate. Acetyl-CoA + Orthophosphate <=> CoA + Acetyl phosphate (R00230, EC 2.3.1.8). Catalysed by phosphate acetyltransferase: pta (ASN_2515).
2. Acetyl phosphate <=> Acetate. ATP + Acetate <=> ADP + Acetyl phosphate (R00315, EC 2.7.2.1). Catalysed by acetate kinase: ackA (ASN_2206).

Further reactions
* Taurine => 5-L-Glutamyl-taurine. (5-L-Glutamyl)-peptide + Taurine <=> Peptide + 5-L-Glutamyl-taurine (R01687, EC 2.3.2.2). Catalysed by gamma-glutamyltranspeptidase / glutathione hydrolase: ggt (ASN_1581), ggt1 (ASN_2287).

Modules complete in this genome
* Phosphate acetyltransferase-acetate kinase pathway, acetyl-CoA => acetate (M00579)
